Photosynthesis > photorespiration > hydroxypyruvate reductase activities
Beta vulgaris, MapMan bin assignment (PLAZA 5.0)

Identifier: 1.3.6
Parent bin: Photosynthesis > photorespiration
Child terms with annotated genes: Photosynthesis > photorespiration > hydroxypyruvate reductase activities > peroxisomal hydroxypyruvate reductase (HPR1) (1); Photosynthesis > photorespiration > hydroxypyruvate reductase activities > non-peroxisomal hydroxypyruvate reductase (HPR) (3)

Photosynthesis > photorespiration > hydroxypyruvate reductase activities > peroxisomal hydroxypyruvate reductase (HPR1) (1):
EL10Ac9g21375

Photosynthesis > photorespiration > hydroxypyruvate reductase activities > non-peroxisomal hydroxypyruvate reductase (HPR) (3):
EL10Ac1g00943, EL10Ac5g12682, EL10Ac9g22026
